starch degradation II

Organism: Zea mays Ms71
Source: MaizeGDB_E2P2_Ms71 E2P2 pathway table (computationally predicted pathway/genome database)

Identifier: PWY-6724
Synonyms: starch mobilization in chloroplast stroma; transitory starch degradation in chloroplast stroma; starch degradation in chloroplast stroma
Pathway class: Starch Degradation
Linked pathways: starch -> starch biosynthesis; D-GLUCOSE -> to cytosol -> sucrose biosynthesis I (from photosynthesis)
Evidence in the reference record: computational, experimental
References: PMID 12508068, 10907795, 15286293, 20443193, 11468361, 9750347, 9761796, 11359613, 12508060, 10652124, 20192737, 17631522, 20018599, 19141707

Summary (from the reference record of this pathway):
General Background Plants accumulate and mobilize starch in both photosynthetic tissue (leaves) and non-photosynthetic storage tissues (such as tuber and seed endosperm). In leaves, starch is synthesized during the light period and is degraded during the dark period. In storage tissues, starch is degraded during tuber sprouting and seed germinating. Except for seed endosperm where starch degradation occurs in an acellular tissue, starch degradation generally occurs in the plastids (chloroplast of leaves and amyloplast of tubers) where starch accumulates. Isoforms of the starch degradation enzymes are also found and in many cases abundant in extra-plastidic subcellular locations in leaves and tubers. Their physiological functions are not well understood [PMID 20192737]. About This Pathway In leaves, starch biosynthesis leads to the formation of granules in the chloroplast stroma during the light period and the granules are degraded during the dark period. The starch granules have very complex structures. Starch is composed of two different polyglucan chains, amylopectins and α-amyloses. The amylopectin chains form double helices that are tightly packed in layers of crystalline lamellae. Starch degradation must proceed from the outside of these granules and requires the disruption of the tight association between amylopectin chains [PMID 20192737]. Recent work has helped to reveal multiple enzymes that are involved in making the exterior polyglucan chains on the starch polymers more accessible to hydrolytic degradation. Notably, in Arabidopsis two enzymes, glucan, water dikinase (GWD) [PMID 16914145, 17666166] and phosphoglucan, water dikinase (PWD) [PMID 15686522, 15618411] sequentially catalyze the addition of phosphate to the C6 and then the C3 residues of glucosyl residues in the amylopectin chains to move them from an insoluble to a soluble state [PMID 19325165, 20192737]. The SEX4 glucan phosphatase can help to make these soluble chains better substrates for the hydrolytic activity of β-amylases by removing the phosphates residues [PMID 20192737]. β-amylases such as BAM3 remove maltose units from the α-1,4-linked unbranched chains of the amylopectin. Maltose is then transported out of the chloroplast for inclusion in various cytosolic sugar metabolism pathways. As BAM3 and other chloroplastic β-amylases release maltose from the exposed chains, they eventually encounter branch points introduced by α-1,6-linked glucosyl residues. Glucoses linked in this manner are not substrates for β-amylases so these enzymes cannot act on the exposed chains again until a debranching enzyme, such as isoamylase 3 (ISA3) removes the α-1,6 linkages. Chloroplastic β-amylases can then continue to release maltose units for export. Malto-oligosaccharide chains containing fewer than four glucosyl residues can be acted on by DPE1 or other chloroplastic disproportionating enzymes to release glucose. This glucose is also be transported to the cytosol for use in sugar metabolism [PMID 20192737]. Though it is not depicted in this pathway, Chloroplastic β-amylases enzymes also likey act on any α-1,4-linked-malto-oligosaccharide chains that are free in the stroma that contain at least four glucose residues [PMID 20192737]. In some species, including Chlamydomonas reinhardtii [PMID 17018036]and Oryza sativa (rice) [PMID 18621947], the malto-oligosaccharides may also be broken down to α-D-glucose 1-phosphate by malto-oligosaccharide phosphorylase enzymes (see reaction). Although a chloroplastic enzyme with this activity can be found in Arabidopsis (PHS1), there is no evidence that it actually participates in starch degradation in that species [PMID 15173560]. In general, the potential in planta role of these enzymes in starch degradation remains a matter of on-going debate and investigation [PMID 20192737].

Steps:
1. starch + n ATP + n H2O => a 6-phosphogluco-amylopectin + n AMP + n phosphate (EC 2.7.9.4; RXN-12203)
   enzyme: alpha-glucan, water dikinase, encoded by Zm00035ab111080, Zm00035ab190700, Zm00035ab288710, Zm00035ab355110, Zm00035ab413050
2. a 6-phosphogluco-amylopectin + n ATP + n H2O => a 6-phosphogluco-3-phosphogluco-amylopectin + n AMP + n phosphate (EC 2.7.9.5; RXN-12204)
   enzyme: phosphoglucan, water dikinase, encoded by Zm00035ab425190
3. a 6-phosphogluco-3-phosphogluco-amylopectin + n H2O => an exposed unphosphorylated, unbranched malto-oligosaccharide tail on amylopectin + n phosphate (EC 3.1.3; RXN-12277)
   no enzyme is linked to this step in the database
4. a 6-phosphogluco-amylopectin + n H2O => an exposed unphosphorylated, unbranched malto-oligosaccharide tail on amylopectin + n phosphate (EC 3.1.3; RXN-12276)
   no enzyme is linked to this step in the database
   follows step 1
5. an exposed unphosphorylated, unbranched malto-oligosaccharide tail on amylopectin + n H2O => maltose + an exposed unphosphorylated, (α-1,6)-branched malto-oligosaccharide tail on amylopectin (EC 3.2.1.2; RXN-12279)
   no enzyme is linked to this step in the database
   follows step 3
6. an exposed unphosphorylated, (α-1,6)-branched malto-oligosaccharide tail on amylopectin + n H2O => amylopectin + n linear malto-oligosaccharide (EC 3.2.1.68; RXN-12280)
   enzyme: isoamylase, encoded by Zm00035ab103650, Zm00035ab167580, Zm00035ab179680, Zm00035ab185880, Zm00035ab185890, Zm00035ab281810, Zm00035ab298560, Zm00035ab328530, Zm00035ab338400, Zm00035ab431350
   follows step 7
7. a linear malto-oligosaccharide + H2O => a linear malto-oligosaccharide + maltose (EC 3.2.1.2; RXN-12384)
   no enzyme is linked to this step in the database
8. a glucan + maltotriose <=> a glucan + D-glucopyranose (EC 2.4.1.25; RXN-12391)
   enzyme: 4-alpha-glucanotransferase, encoded by Zm00035ab198850, Zm00035ab256330, Zm00035ab281780, Zm00035ab308550, Zm00035ab341290, Zm00035ab343240, Zm00035ab377020, Zm00035ab377030
9. an exposed unphosphorylated, unbranched malto-oligosaccharide tail on amylopectin + n H2O => amylopectin + maltose (EC 3.2.1.2; RXN-12278)
   enzyme: beta-amylase, encoded by Zm00035ab003770, Zm00035ab017520, Zm00035ab024390, Zm00035ab045150, Zm00035ab109480, Zm00035ab122240, Zm00035ab215660, Zm00035ab229390, Zm00035ab319550, Zm00035ab336740, Zm00035ab343300, Zm00035ab352430, Zm00035ab405410, Zm00035ab409460
   follows step 3, 4

Genes (38): Zm00035ab111080, Zm00035ab190700, Zm00035ab288710, Zm00035ab355110, Zm00035ab413050, Zm00035ab425190, Zm00035ab103650, Zm00035ab167580, Zm00035ab179680, Zm00035ab185880, Zm00035ab185890, Zm00035ab281810, Zm00035ab298560, Zm00035ab328530, Zm00035ab338400, Zm00035ab431350, Zm00035ab198850, Zm00035ab256330, Zm00035ab281780, Zm00035ab308550, Zm00035ab341290, Zm00035ab343240, Zm00035ab377020, Zm00035ab377030, Zm00035ab003770, Zm00035ab017520, Zm00035ab024390, Zm00035ab045150, Zm00035ab109480, Zm00035ab122240, Zm00035ab215660, Zm00035ab229390, Zm00035ab319550, Zm00035ab336740, Zm00035ab343300, Zm00035ab352430, Zm00035ab405410, Zm00035ab409460
